Organism: Mycobacterium senuense. Proteins placed by automatic annotation (unreviewed entries).

Member: coproporphyrinogen III oxidase (coproporphyrin-forming) (EC 1.3.3.15). Genes: hemY (MSEN_08720, A0A7I9XGR0)
  coproporphyrinogen III + 3 O2 = coproporphyrin III + 3 H2O2 [RHEA:43436]
Member: coproporphyrin ferrochelatase (EC 4.99.1.9). Genes: hemH (MSEN_10580, A0A7I9XHU1)
  Fe-coproporphyrin III + 2 H(+) = coproporphyrin III + Fe(2+) [RHEA:49572]

Pathway: protoheme biosynthesis (porphyrin-containing compound metabolism) in Mycobacterium senuense.
